A KEGG organism pathway
Organism: Desulfarculus baarsii (Prokaryotes > Bacteria > Thermodesulfobacteriota > Desulfarculus)
The steps and any description are KEGG's general ones. This genome's genes are matched to them by orthology.

[Reaction sequence 1 (genes listed for only part of it)]
1) Octanoyl-[acp] => [Lipoyl-carrier protein E2]-N6-octanoyl-L-lysine. Reaction R12427. No gene is listed for this step.
2) [Lipoyl-carrier protein E2]-N6-octanoyl-L-lysine => Enzyme N6-(dihydrolipoyl)lysine. [Lipoyl-carrier protein E2]-N6-octanoyl-L-lysine + [Fe-S] cluster scaffold protein carrying a [4Fe-4S]2+ cluster + 2 S-Adenosyl-L-methionine + 2 Reduced [2Fe-2S] ferredoxin + 8 H+ <=> Enzyme N6-(dihydrolipoyl)lysine + [Fe-S] cluster scaffold protein + 2 Hydrogen sulfide + 4 Fe2+ + 2 L-Methionine + 2 5'-Deoxyadenosine + 2 Oxidized [2Fe-2S] ferredoxin (R12423, EC 2.8.1.8). Catalysed by lipoyl synthase: Deba_2982.
3) From the substrate of step 1: Octanoyl-[acp] => [Glycine cleavage system H]-N6-octanoyl-L-lysine. Reaction R12428. No gene is listed for this step.
4) [Glycine cleavage system H]-N6-octanoyl-L-lysine => Dihydrolipoylprotein. [Glycine cleavage system H]-N6-octanoyl-L-lysine + [Fe-S] cluster scaffold protein carrying a [4Fe-4S]2+ cluster + 2 S-Adenosyl-L-methionine + 2 Reduced [2Fe-2S] ferredoxin + 8 H+ <=> Dihydrolipoylprotein + [Fe-S] cluster scaffold protein + 2 Hydrogen sulfide + 4 Fe2+ + 2 L-Methionine + 2 5'-Deoxyadenosine + 2 Oxidized [2Fe-2S] ferredoxin (R12424, EC 2.8.1.8). Catalysed by lipoyl synthase: Deba_2982.

[Further reactions]
- [Dihydrolipoyllysine-residue acetyltransferase] S-acetyldihydrolipoyllysine => Acetyl-CoA + Enzyme N6-(dihydrolipoyl)lysine. Acetyl-CoA + Enzyme N6-(dihydrolipoyl)lysine <=> CoA + [Dihydrolipoyllysine-residue acetyltransferase] S-acetyldihydrolipoyllysine (R02569, EC 2.3.1.12). Catalysed by pyruvate dehydrogenase E2 component (dihydrolipoyllysine-residue acetyltransferase): Deba_2980.
- Enzyme N6-(dihydrolipoyl)lysine <=> Enzyme N6-(lipoyl)lysine. Enzyme N6-(dihydrolipoyl)lysine + NAD+ <=> Enzyme N6-(lipoyl)lysine + NADH + H+ (R07618, EC 1.8.1.4). Catalysed by dihydrolipoyl dehydrogenase: Deba_2198, Deba_2981.
- Dihydrolipoylprotein <=> Lipoylprotein. Dihydrolipoylprotein + NAD+ <=> Lipoylprotein + NADH + H+ (R03815, EC 1.8.1.4). Catalysed by dihydrolipoyl dehydrogenase: Deba_2198, Deba_2981.
- [Glycine cleavage system H]-N6-octanoyl-L-lysine <=> Dihydrolipoylprotein (R12691). Catalysed by lipoyl synthase: Deba_3037; lipoyl synthase: Deba_3036.
- (R)-Lipoate => Lipoyl-AMP. ATP + (R)-Lipoate <=> Diphosphate + Lipoyl-AMP (R07770, EC 6.3.1.20). Catalysed by lipoate---protein ligase: Deba_3039, Deba_2986.
- Octanoic acid => [Lipoyl-carrier protein E2]-N6-octanoyl-L-lysine. ATP + Octanoic acid + Lipoyl-carrier protein E2 <=> [Lipoyl-carrier protein E2]-N6-octanoyl-L-lysine + AMP + Diphosphate (R12429, EC 6.3.1.20). Catalysed by lipoate---protein ligase: Deba_3039, Deba_2986.
- (R)-Lipoate => Lipoylprotein. ATP + (R)-Lipoate + Glycine cleavage system H <=> Lipoylprotein + AMP + Diphosphate (R12433, EC 6.3.1.20). Catalysed by lipoate---protein ligase: Deba_3039, Deba_2986.
- Dihydrolipoate => Dihydrolipoyl-AMP. ATP + Dihydrolipoate <=> Dihydrolipoyl-AMP + Diphosphate (R12434). Catalysed by lipoate---protein ligase: Deba_3039, Deba_2986.
- (R)-Lipoate => Enzyme N6-(lipoyl)lysine. ATP + (R)-Lipoate + Lipoyl-carrier protein E2 <=> Enzyme N6-(lipoyl)lysine + AMP + Diphosphate (R12449, EC 6.3.1.20). Catalysed by lipoate---protein ligase: Deba_3039, Deba_2986.

[Other genes on the map]
- Deba_2984: glycine cleavage system H protein [K02437]
- Deba_0410: glycine cleavage system H protein [K02437]
- Deba_3040: glycine cleavage H-protein [K02437]

Name of this pathway: Lipoic acid metabolism - Desulfarculus baarsii
KEGG pathway dbr00785
Class: Metabolism > Metabolism of cofactors and vitamins

[Modules complete in this genome]
- Pyruvate oxidation, pyruvate => acetyl-CoA (M00307)
